AGORA2 Natranaerovirga pectinivora DSM 24629: genome-scale metabolic model of Natranaerovirga pectinivora DSM 24629 (version 2.01)
AGORA2 reconstructs the metabolism of human-associated microbes: drafts from KBase/ModelSEED refined with the DEMETER pipeline (Heinken et al. 2023, PMID 36658342).

The model has 1041 reactions, 988 metabolites and 611 genes. Metabolites by compartment: cytoplasm 886, extracellular 102.
Reactions are grouped by the subsystem they have in other AGORA2 strains.

Subsystems (reactions, genes):
- Glycerophospholipid metabolism: 162, 18
- Exchange/demand reaction: 112, 108
- Transport, extracellular: 107, 48
- Fatty acid synthesis: 78, 6
- Cell wall biosynthesis: 69, 27
- Nucleotide interconversion: 38, 26
- Vitamin B12 metabolism: 27, 15
- Folate metabolism: 22, 19
- Valine, leucine, and isoleucine metabolism: 19, 16
- Methionine and cysteine metabolism: 19, 18
- Peptide metabolism: 18, 3
- Glycolysis/gluconeogenesis: 18, 17
- Pyruvate metabolism: 16, 25
- Arginine and proline metabolism: 15, 17
- NAD metabolism: 14, 9
- Terpenoid backbone biosynthesis: 14, 8
- Pentose phosphate pathway: 14, 12
- Ubiquinone and other terpenoid-quinone biosynthesis: 13, 0
- Pyrimidine synthesis: 12, 24
- Aminosugar metabolism: 11, 15
- Purine synthesis: 11, 12
- Starch and sucrose metabolism: 11, 6
- Vitamin B2 metabolism: 11, 8
- Histidine metabolism: 11, 12
- Phenylalanine metabolism: 11, 14
- Pyrimidine catabolism: 11, 8
- Pentose and glucuronate interconversions: 10, 11
- Citric acid cycle: 10, 6
- CoA synthesis: 10, 7
- Glycine, serine, alanine, and threonine metabolism: 10, 10
- Purine catabolism: 9, 11
- Tryptophan metabolism: 9, 8
- Propanoate metabolism: 8, 3
- Thiamine metabolism: 8, 14
- Urea cycle: 7, 9
- Alanine and aspartate metabolism: 7, 10
- Respiration: 7, 8
- Lysine metabolism: 6, 7
- Glutathione metabolism: 5, 5
- Heme synthesis: 5, 5
- Galactose metabolism: 5, 6
- Glutamate metabolism: 5, 9
- Vitamin B6 metabolism: 4, 5
- Nucleotide salvage pathway: 4, 5
- Sulfur metabolism: 4, 6
- Cholesterol metabolism: 4, 4
- Fructose and mannose metabolism: 4, 3
- Inositol phosphate metabolism: 3, 2
- Biotin metabolism: 3, 5
- Tyrosine metabolism: 3, 7
- ROS detoxification: 3, 4
- Glyoxylate and dicarboxylate metabolism: 3, 3
- Butanoate metabolism: 2, 0
- Fatty acid oxidation: 2, 3
- Others: 2, 2
- tRNA Charging: 2, 2
- Unassigned: 2, 3
- Aminobenzoate degradation: 1, 1
- Beta-alanine metabolism: 1, 1
- Nucleotide sugar metabolism: 1, 1
- Ascorbate and aldarate metabolism: 1, 1
- Tetrahydrobiopterin metabolism: 1, 1
- Miscellaneous: 1, 0
- Nitrogen metabolism: 1, 3
- Naphthalene degradation: 1, 1
- Oxidative phosphorylation: 1, 1
- Biosynthesis of siderophore group nonribosomal peptides: 1, 1
- Reactions with no subsystem: 1, 0